Pathway: Exopolysaccharide biosynthesis - Frondihabitans sucicola
KEGG pathway fsb00543
Organism: Frondihabitans sucicola (Prokaryotes > Bacteria > Actinomycetota > Frondihabitans)
Projected from a reference pathway through KEGG orthologs, so not all of it need apply to this organism.
Class: Metabolism > Glycan biosynthesis and metabolism

[Genes]
  GCM10025867_32860: undecaprenyl-phosphate alpha-N-acetylglucosaminyl 1-phosphate transferase [K02851; EC 2.7.8.33, 2.7.8.35]
  GCM10025867_43340: serine acetyltransferase [K00640; EC 2.3.1.30]
  gumI (GCM10025867_41870): GDP-mannose:glycolipid 4-beta-D-mannosyltransferase [K13658; EC 2.4.1.251]
  exoA (GCM10025867_21060): succinoglycan biosynthesis protein exoa [K16557; EC 2.4.-.-]
